Pathway: Alanine, aspartate and glutamate metabolism - Methanocella arvoryzae
KEGG pathway rci00250
Organism: Methanocella arvoryzae (Prokaryotes > Archaea > Methanobacteriota > Methanocella)
Derived from the reference map by orthology, which does not show that the pathway is active here.
Class: Metabolism > Amino acid metabolism

Reactions:
  L-Glutamate <=> Ammonia + 2-Oxoglutarate. L-Glutamate + NAD+ + H2O <=> 2-Oxoglutarate + Ammonia + NADH + H+ (R00243, EC 1.4.1.2). Catalysed by glutamate dehydrogenase: gdh-2 (LRC422), gdh-1 (LRC421).
  L-Glutamate <=> Ammonia + 2-Oxoglutarate. L-Glutamate + NADP+ + H2O <=> 2-Oxoglutarate + Ammonia + NADPH + H+ (R00248, EC 1.4.1.13). Catalysed by glutamate synthase (NADPH) small chain: gltD (RRC282).
  L-Glutamine + 2-Oxoglutarate => L-Glutamate. 2 L-Glutamate + NADP+ <=> L-Glutamine + 2-Oxoglutarate + NADPH + H+ (R00114, EC 1.4.1.13). Catalysed by glutamate synthase (NADPH) small chain: gltD.
  L-Glutamate => L-Glutamine. ATP + L-Glutamate + Ammonia <=> ADP + Orthophosphate + L-Glutamine (R00253, EC 6.3.1.2). Catalysed by glutamine synthetase: glnA-2 (RCIX942), glnA-1 (RCIX649).
  L-Glutamine => Ammonia + L-Glutamate. L-Glutamine + H2O <=> L-Glutamate + Ammonia (R00256, EC 3.5.1.2, 6.3.5.5). Catalysed by carbamoyl-phosphate synthase large subunit: carB (RCIX1369); carbamoyl-phosphate synthase small subunit: carA (RCIX1367); phosphoribosylformylglycinamidine synthase subunit PurQ / glutaminase: purQ (LRC114).
  L-Glutamine => Carbamoyl phosphate. 2 ATP + L-Glutamine + HCO3- + H2O <=> 2 ADP + Orthophosphate + L-Glutamate + Carbamoyl phosphate (R00575, EC 6.3.5.5). Catalysed by carbamoyl-phosphate synthase large subunit: carB; carbamoyl-phosphate synthase small subunit: carA.
  L-Glutamine => D-Glucosamine 6-phosphate. L-Glutamine + D-Fructose 6-phosphate <=> L-Glutamate + D-Glucosamine 6-phosphate (R00768, EC 2.6.1.16). Catalysed by glutamine---fructose-6-phosphate transaminase (isomerizing): glmS (RCIX1436).
  L-Glutamine => 5-Phosphoribosylamine. 5-Phosphoribosylamine + Diphosphate + L-Glutamate <=> L-Glutamine + 5-Phospho-alpha-D-ribose 1-diphosphate + H2O (R01072, EC 2.4.2.14). Catalysed by amidophosphoribosyltransferase: purF (LRC233).
  Pyruvate => L-Alanine. L-Alanine + NAD+ + H2O <=> Pyruvate + Ammonia + NADH + H+ (R00396, EC 1.4.1.1). Catalysed by alanine dehydrogenase: arcB (RCIX1588).
  L-Aspartate <=> Oxaloacetate. L-Aspartate + 2-Oxoglutarate <=> Oxaloacetate + L-Glutamate (R00355, EC 2.6.1.1). Catalysed by aspartate aminotransferase: aat-1 (LRC221), aat-5 (RRC58).
  L-Aspartate <=> L-Asparagine. ATP + L-Aspartate + L-Glutamine + H2O <=> AMP + Diphosphate + L-Asparagine + L-Glutamate (R00578, EC 6.3.5.4). Catalysed by asparagine synthase (glutamine-hydrolysing): asnB-1 (RCIX1956), asnB-2 (RCIX2428).
  L-Aspartate => N6-(1,2-Dicarboxyethyl)-AMP. GTP + IMP + L-Aspartate <=> GDP + Orthophosphate + N6-(1,2-Dicarboxyethyl)-AMP (R01135, EC 6.3.4.4). Catalysed by adenylosuccinate synthase: purA (RCIX1751).
  N6-(1,2-Dicarboxyethyl)-AMP => Fumarate. N6-(1,2-Dicarboxyethyl)-AMP <=> Fumarate + AMP (R01083, EC 4.3.2.2). Catalysed by adenylosuccinate lyase: purB (RCIX2420).
  L-Aspartate => N-Carbamoyl-L-aspartate. Carbamoyl phosphate + L-Aspartate <=> Orthophosphate + N-Carbamoyl-L-aspartate (R01397, EC 2.1.3.2). Catalysed by aspartate carbamoyltransferase catalytic subunit: pyrB (RCIX1029); aspartate carbamoyltransferase regulatory subunit: pyrI (RCIX1028).
  L-Aspartate => N-(L-Arginino)succinate. ATP + L-Citrulline + L-Aspartate <=> AMP + Diphosphate + N-(L-Arginino)succinate (R01954, EC 6.3.4.5). Catalysed by argininosuccinate synthase: argG (RCIX1377).
  N-(L-Arginino)succinate => Fumarate. N-(L-Arginino)succinate <=> Fumarate + L-Arginine (R01086, EC 4.3.2.1). Catalysed by argininosuccinate lyase: argH (RCIX271).
